Hydrogen sulfide biosynthesis in Micromonospora inaquosa

Class: Sulfur metabolism. Proteins placed by automatic annotation (unreviewed entries).

Sub-pathway: sulfite from sulfate
Step 1 of 3: sulfate adenylyltransferase (EC 2.7.7.4). Genes: cysN (DLJ59_21110, A0A3N9WIC4)
  sulfate + ATP + H(+) = adenosine 5'-phosphosulfate + diphosphate [RHEA:18133]
